Phosphonate and phosphinate metabolism - Glutamicibacter creatinolyticus
KEGG pathway gcr00440
Organism: Glutamicibacter creatinolyticus (Prokaryotes > Bacteria > Actinomycetota > Glutamicibacter)
Derived from the reference map by orthology, which does not show that the pathway is active here.
Class: Metabolism > Metabolism of other amino acids

Natural products containing carbon-phosphorous bonds, so-called C-P compounds, are derivatives of phosphonate and phosphinate with substitution of alkyl group for hydrogen of phosphorus-hydrogen bonds. C-P compounds have been found in many organisms, but only protists and bacteria, mostly Actinobacteria, have biosynthetic capacity. A common reaction in the biosynthetic pathway is C-P bond forming reaction from phosphoenolpyruvate (PEP) to phosphonopyruvate (PnPy) catalyzed by PEP phosphomutase. 2-Aminoethylphosphonate (AEP) is the most abundant C-P compound in the natural world. AEP derivatives include phosphonoprotein, phosphonoglycan, and phosphonolipid. Other known C-P compounds are bioactive substances used in medicine (antibiotics) and agriculture (herbicide) such as fosfomycin, FR-33289, rhizocticin, and bialaphos.

Reactions:
  N-Monomethyl-2-aminoethylphosphonate => Phosphonoacetaldehyde. N-Monomethyl-2-aminoethylphosphonate + Oxygen + H2O <=> Phosphonoacetaldehyde + Methylamine + Hydrogen peroxide (R13384, EC 1.5.3.27). Catalysed by 2-(methylaminoethyl)phosphonate oxidase: GcLGCM259_2850.
  2-Aminoethylphosphonate => Phosphonoacetaldehyde. 2-Aminoethylphosphonate + Oxygen + H2O <=> Phosphonoacetaldehyde + Ammonia + Hydrogen peroxide (R13389, EC 1.5.3.27). Catalysed by 2-(methylaminoethyl)phosphonate oxidase: GcLGCM259_2850.
